Photosynthesis > photophosphorylation > photosystem II > LHC-related protein groups > one-helix LHC-related protein group > OHP2 protein
Cyanidioschyzon merolae, MapMan bin assignment (Mercator4 X4, Ensembl Plants 39)

Identifier: 1.1.1.6.1.2
Parent bin: Photosynthesis > photophosphorylation > photosystem II > LHC-related protein groups > one-helix LHC-related protein group

Genes assigned to this bin (1):
- CYME_CMP191C (similar to high light inducible protein)
